Organism: Candidatus Accumulibacter adjunctus. Proteins placed by automatic annotation (unreviewed entries).

Sub-pathway: L-glutamate 5-semialdehyde from L-glutamate
Step 1 of 2: glutamate 5-kinase (EC 2.7.2.11). Genes: proB (AW08_01115, A0A011NUR1)
  L-glutamate + ATP = L-glutamyl 5-phosphate + ADP [RHEA:14877]
Step 2 of 2: glutamate-5-semialdehyde dehydrogenase (EC 1.2.1.41). Genes: proA (AW08_03570, A0A011NK32)
  L-glutamate 5-semialdehyde + phosphate + NADP(+) = L-glutamyl 5-phosphate + NADPH + H(+) [RHEA:19541]

Sub-pathway: L-proline from L-glutamate 5-semialdehyde
Step 1 of 1: pyrroline-5-carboxylate reductase (EC 1.5.1.2). Genes: proC (AW08_02586, A0A011NPF8)
  L-proline + NADP(+) = (S)-1-pyrroline-5-carboxylate + NADPH + 2 H(+) [RHEA:14109]
  L-proline + NAD(+) = (S)-1-pyrroline-5-carboxylate + NADH + 2 H(+) [RHEA:14105]

Pathway: L-proline biosynthesis (amino-acid biosynthesis) in Candidatus Accumulibacter adjunctus.
